# Staphylococcus shinii SC5

Carbohydrate-active enzymes of this genome, by CAZy family (locus or protein name [GenBank protein]).
Taxonomy ID: 2912228
Lineage: cellular organisms; Bacteria; Bacillati; Bacillota; Bacilli; Caryophanales; Staphylococcaceae; Staphylococcus
Glycoside Hydrolases (GH) in 23 proteins; GlycosylTransferases (GT) in 24 proteins; Carbohydrate Esterases (CE) in 2 proteins; Carbohydrate-Binding Modules (CBM) in 5 proteins

GH1 (2): WKW45_04950 [XVL07107.1]; WKW45_02215 (fragment) [XVL07526.1]
GH2 (2): WKW45_04545 (UidA) [XVL07031.1]; WKW45_02415 [XVL06635.1]
GH3 (1): WKW45_04550 [XVL07032.1]
GH4 (1): WKW45_00960 [XVL06380.1]
GH13 (2): WKW45_00330 (TreC) [XVL06260.1]; WKW45_09005 [XVL05139.1]
GH25 (1): WKW45_00920 [XVL06372.1]
GH32 (1): WKW45_06785 [XVL07435.1]
GH73 (2): WKW45_11365 [XVL05562.1]; WKW45_07750 [XVL04907.1]
GH120 (1): WKW45_01775 [XVL06530.1]
GH170 (1): WKW45_05500 [XVL07211.1]
GHnc (9): WKW45_15330 [XVL07709.1]; WKW45_03655 [XVL06865.1]; WKW45_02615 [XVL06670.1]; WKW45_06510 [XVL07390.1]; WKW45_11515 [XVL05589.1]; WKW45_02610 [XVL06669.1]; WKW45_13075 [XVL05875.1]; WKW45_04875 [XVL07093.1]; WKW45_03755 [XVL06884.1]
GT1 (1): WKW45_01725 [XVL06522.1]
GT2 (10): WKW45_04275 [XVL06981.1]; WKW45_09710 [XVL05261.1]; WKW45_13630 [XVL05978.1]; WKW45_10840 [XVL05466.1]; WKW45_02475 [XVL06646.1]; WKW45_03230 [XVL06785.1]; WKW45_07650 [XVL07561.1]; WKW45_02355 [XVL06624.1]; WKW45_09715 [XVL05262.1]; WKW45_13960 [XVL06040.1]
GT4 (5): WKW45_13000 [XVL05860.1]; WKW45_09210 (BshA) [XVL05173.1]; WKW45_05210 [XVL07156.1]; WKW45_14760 (fragment) [XVL06187.1]; WKW45_01415 [XVL06465.1]
GT26 (1): WKW45_13980 (TarA) [XVL06044.1]
GT28 (1): WKW45_11855 [XVL05651.1]
GT51 (3): WKW45_09250 [XVL05180.1]; WKW45_07950 [XVL04944.1]; WKW45_07160 (SgtB) [XVL07502.1]
GT119 (3): WKW45_06565 [XVL07400.1]; WKW45_11030 [XVL05501.1]; WKW45_07460 [XVL04860.1]
CE9 (1): WKW45_13645 (NagA) [XVL05981.1]
CEnc (1): WKW45_14670 [XVL06171.1]
CBM50 (1): WKW45_09110 (EbpS) [XVL05156.1]
CBM50+CBM50 (2): WKW45_13380 [XVL05932.1]; WKW45_13855 [XVL06019.1]
CBM50+CBM50+CBM50 (2): WKW45_00385 [XVL06270.1]; WKW45_00855 [XVL06359.1]